Molybdopterin biosynthesis in Aliivibrio wodanis

Class: Cofactor biosynthesis. Proteins placed by automatic annotation (unreviewed entries).

Member: molybdopterin synthase (EC 2.8.1.12). Genes: moaE (AWOD_I_0926, A0A090KHF4)
  2 [molybdopterin-synthase sulfur-carrier protein]-C-terminal-Gly-aminoethanethioate + cyclic pyranopterin phosphate + H2O = molybdopterin + 2 [molybdopterin-synthase sulfur-carrier protein]-C-terminal Gly-Gly + 2 H(+) [RHEA:26333]
Member: molybdopterin adenylyltransferase (EC 2.7.7.75). Genes: mog (AWOD_II_0585, A0A090I6A8)
  molybdopterin + ATP + H(+) = adenylyl-molybdopterin + diphosphate [RHEA:31331]
Member: molybdopterin molybdotransferase (EC 2.10.1.1). Genes: moeA (AWOD_I_1238, A0A090ILT8), moeA (AWOD_I_1713, A0A090ITT8)
  adenylyl-molybdopterin + molybdate = Mo-molybdopterin + AMP + H(+) [RHEA:35047]
Member: GTP 3',8-cyclase (EC 4.1.99.22). Genes: moaA (AWOD_I_0923, A0A090IK47)
  GTP + AH2 + S-adenosyl-L-methionine = (8S)-3',8-cyclo-7,8-dihydroguanosine 5'-triphosphate + 5'-deoxyadenosine + L-methionine + A + H(+) [RHEA:49576]
Member: cyclic pyranopterin monophosphate synthase (EC 4.6.1.17). Genes: moaC (AWOD_I_0924, A0A090IL36)
  (8S)-3',8-cyclo-7,8-dihydroguanosine 5'-triphosphate = cyclic pyranopterin phosphate + diphosphate [RHEA:49580]
Other members. Genes: moaD (AWOD_I_0925, A0A090INX1)
